EMBL GEMs Stenotrophomonas chelatiphaga DSM 21508: Histidine metabolism
Organism: Stenotrophomonas chelatiphaga DSM 21508
15 reactions and 16 genes.
The model file names no subsystems; reactions are grouped by the subsystem or pathway that their identifiers have in BiGG, VMH, KEGG or MetaCyc, so a group may be only a fragment of its pathway.

1. Phosphoribosylpyrophosphate synthetase, EC 2.7.6.1
   ATP + Alpha-D-Ribose 5-phosphate <-> AMP + H+ + 5-Phospho-alpha-D-ribose 1-diphosphate  (cytosol)
   Genes: WP_042614861.1

2. ATP phosphoribosyltransferase, EC 2.4.2.17
   ATP + 5-Phospho-alpha-D-ribose 1-diphosphate -> Diphosphate + 1-(5-Phosphoribosyl)-ATP  (cytosol)
   Genes: WP_057506747.1

3. Phosphoribosyl-ATP pyrophosphatase, EC 3.6.1.31
   H2O + 1-(5-Phosphoribosyl)-ATP -> H+ + Diphosphate + 1-(5-Phosphoribosyl)-AMP  (cytosol)
   Genes: WP_057506754.1

4. Phosphoribosyl-AMP cyclohydrolase, EC 3.5.4.19
   H2O + 1-(5-Phosphoribosyl)-AMP -> 1-(5-Phosphoribosyl)-5-[(5-phosphoribosylamino)methylideneamino]imidazole-4-carboxamide  (cytosol)
   Genes: WP_057506754.1

5. 1-(5-phosphoribosyl)-5-[(5-phosphoribosylamino)methylideneamino)imidazole-4-carboxamide isomerase, EC 5.3.1.16
   1-(5-Phosphoribosyl)-5-[(5-phosphoribosylamino)methylideneamino]imidazole-4-carboxamide <-> 5-[(5-phospho-1-deoxyribulos-1-ylamino)methylideneamino]-1-(5-phosphoribosyl)imidazole-4-carboxamide  (cytosol)
   Genes: WP_057506752.1

6. Imidazole-glycerol-3-phosphate synthase, EC 4.1.3.-
   L-Glutamine + 5-[(5-phospho-1-deoxyribulos-1-ylamino)methylideneamino]-1-(5-phosphoribosyl)imidazole-4-carboxamide -> 5-Amino-1-(5-Phospho-D-ribosyl)imidazole-4-carboxamide + D-erythro-1-(Imidazol-4-yl)glycerol 3-phosphate + L-Glutamate + H+  (cytosol)
   Genes: WP_057506751.1 and WP_057506753.1

7. Imidazoleglycerol-phosphate dehydratase, EC 4.2.1.19
   D-erythro-1-(Imidazol-4-yl)glycerol 3-phosphate -> H2O + 3-(Imidazol-4-yl)-2-oxopropyl phosphate  (cytosol)
   Genes: WP_057506750.1

8. Histidinol-phosphate transaminase, EC 2.6.1.9
   L-Glutamate + 3-(Imidazol-4-yl)-2-oxopropyl phosphate -> 2-Oxoglutarate + L-Histidinol phosphate  (cytosol)
   Genes: WP_057506749.1

9. Histidinol-phosphatase, EC 3.1.3.15
   H2O + L-Histidinol phosphate -> L-Histidinol + Phosphate  (cytosol)
   Genes: WP_057506750.1

10. Histidinol dehydrogenase, EC 1.1.1.23
   H2O + L-Histidinol + 2 Nicotinamide adenine dinucleotide -> 3 H+ + L-Histidine + 2 Nicotinamide adenine dinucleotide - reduced  (cytosol)
   Genes: WP_057506748.1

11. Histidase r, EC 4.3.1.3
   L-Histidine -> Ammonium + Urocanate  (cytosol)
   Genes: WP_057506766.1 or WP_057506887.1 or WP_057507134.1

12. Urocanase, EC 4.2.1.49
   H2O + Urocanate -> 4-Imidazolone-5-propanoate  (cytosol)
   Genes: WP_057506764.1

13. Imidazolonepropionase, EC 3.5.2.7
   H2O + 4-Imidazolone-5-propanoate -> H+ + N-Formimidoyl-L-glutamate  (cytosol)
   Genes: WP_057506767.1

14. FORGLUIH, EC 3.5.3.13
   2 H+ + H2O + N-Formimidoyl-L-glutamate -> Ammonia + N-Formyl-L-glutamate  (cytosol)
   Genes: WP_057506768.1

15. N-Formyl-L-glutamate amidohydrolase, EC 3.5.1.68
   H2O + N-Formyl-L-glutamate -> Formate + L-Glutamate + 2 H+  (cytosol)
   Genes: WP_057506765.1

Genes: WP_057506747.1, WP_057506768.1, WP_057506766.1, WP_057506887.1, WP_057507134.1, WP_057506748.1, WP_057506750.1, WP_057506749.1, WP_057506751.1, WP_057506753.1, WP_057506767.1, WP_057506765.1, WP_057506754.1, WP_057506752.1, WP_042614861.1, WP_057506764.1